A KEGG organism pathway
Organism: Streptomyces pactum (Prokaryotes > Bacteria > Actinomycetota > Streptomyces)
Projected from a reference pathway through KEGG orthologs, so not all of it need apply to this organism.

Reaction sequence 1 (genes listed for only part of it)
1. Phenylacetic acid => Phenylacetyl-CoA. ATP + Phenylacetic acid + CoA <=> AMP + Diphosphate + Phenylacetyl-CoA (R02539, EC 6.2.1.30). Catalysed by phenylacetate-CoA ligase: B1H29_34635.
2. Phenylacetyl-CoA => 2-(1,2-Epoxy-1,2-dihydrophenyl)acetyl-CoA. Phenylacetyl-CoA + Oxygen + NADPH + H+ <=> 2-(1,2-Epoxy-1,2-dihydrophenyl)acetyl-CoA + H2O + NADP+ (R09838, EC 1.14.13.149). Catalysed by ring-1,2-phenylacetyl-CoA epoxidase subunit PaaA: B1H29_34645; ring-1,2-phenylacetyl-CoA epoxidase subunit PaaB: B1H29_34650; ring-1,2-phenylacetyl-CoA epoxidase subunit PaaC: B1H29_34655; ring-1,2-phenylacetyl-CoA epoxidase subunit PaaD: B1H29_34660; ring-1,2-phenylacetyl-CoA epoxidase subunit PaaE: B1H29_34665.
3. 2-(1,2-Epoxy-1,2-dihydrophenyl)acetyl-CoA <=> 2-Oxepin-2(3H)-ylideneacetyl-CoA (R09837, EC 5.3.3.18). Catalysed by 2-(1,2-epoxy-1,2-dihydrophenyl)acetyl-CoA isomerase: B1H29_12860.
4. 2-Oxepin-2(3H)-ylideneacetyl-CoA => 3-Oxo-5,6-dehydrosuberyl-CoA semialdehyde. Reaction R09836. No gene is listed for this step.
5. 3-Oxo-5,6-dehydrosuberyl-CoA semialdehyde => 3-Oxo-5,6-dehydrosuberyl-CoA. Reaction R09820. No gene is listed for this step.
6. 3-Oxo-5,6-dehydrosuberyl-CoA => 5-Carboxy-2-pentenoyl-CoA. 3-Oxo-5,6-dehydrosuberyl-CoA + CoA <=> 5-Carboxy-2-pentenoyl-CoA + Acetyl-CoA (R09839, EC 2.3.1.223). Catalysed by 2-(1,2-epoxy-1,2-dihydrophenyl)acetyl-CoA isomerase: B1H29_12860.
7. 5-Carboxy-2-pentenoyl-CoA => (3S)-3-Hydroxyadipyl-CoA. 5-Carboxy-2-pentenoyl-CoA + H2O <=> (3S)-3-Hydroxyadipyl-CoA (R06942, EC 4.2.1.17). Catalysed by enoyl-CoA hydratase: B1H29_11330.
8. (3S)-3-Hydroxyadipyl-CoA => 3-Oxoadipyl-CoA. (3S)-3-Hydroxyadipyl-CoA + NAD+ <=> 3-Oxoadipyl-CoA + NADH + H+ (R06941, EC 1.1.1.157). Catalysed by 3-hydroxybutyryl-CoA dehydrogenase: B1H29_06745, B1H29_09285, B1H29_11635, B1H29_11730, B1H29_18345, B1H29_29605.
9. 3-Oxoadipyl-CoA => Succinyl-CoA. Reaction R00829. No gene is listed for this step.

Further reactions
- trans-Cinnamate => cis-3-(3-Carboxyethenyl)-3,5-cyclohexadiene-1,2-diol. trans-Cinnamate + Oxygen + NADH + H+ <=> cis-3-(3-Carboxyethenyl)-3,5-cyclohexadiene-1,2-diol + NAD+ (R06783, EC 1.14.12.19). Catalysed by 3-phenylpropionate/trans-cinnamate dioxygenase ferredoxin reductase component: B1H29_25135, B1H29_26830; 3-phenylpropionate/trans-cinnamate dioxygenase ferredoxin component: B1H29_27820, B1H29_30615.
- Phenylpropanoate => cis-3-(Carboxy-ethyl)-3,5-cyclo-hexadiene-1,2-diol. Phenylpropanoate + Oxygen + NADH + H+ <=> cis-3-(Carboxy-ethyl)-3,5-cyclo-hexadiene-1,2-diol + NAD+ (R06782, EC 1.14.12.19). Catalysed by 3-phenylpropionate/trans-cinnamate dioxygenase ferredoxin reductase component: B1H29_25135, B1H29_26830; 3-phenylpropionate/trans-cinnamate dioxygenase ferredoxin component: B1H29_27820, B1H29_30615.
- Phenylacetyl-CoA => Phenylacetic acid. Phenylacetyl-CoA + H2O <=> Phenylacetic acid + CoA (R09840, EC 3.1.2.-). Catalysed by acyl-CoA thioesterase: B1H29_34640.
- Phenylpyruvate <=> L-Phenylalanine. L-Phenylalanine + 2-Oxoglutarate <=> Phenylpyruvate + L-Glutamate (R00694, EC 2.6.1.1, 2.6.1.9). Catalysed by aspartate aminotransferase: B1H29_15220; histidinol-phosphate aminotransferase: B1H29_18880, B1H29_27105, B1H29_28185.
- Phenylpyruvate => 2-Hydroxyphenylacetate. Phenylpyruvate + Oxygen <=> 2-Hydroxyphenylacetate + CO2 (R01372, EC 1.13.11.27). Catalysed by 4-hydroxyphenylpyruvate dioxygenase: B1H29_22855.
- 2-Phenylacetamide => Phenylacetic acid. 2-Phenylacetamide + H2O <=> Phenylacetic acid + Ammonia (R02540, EC 3.5.1.4). Catalysed by amidase: B1H29_01715, B1H29_04175.
- L-Phenylalanine => 2-Phenylacetamide. L-Phenylalanine + Oxygen <=> 2-Phenylacetamide + CO2 (R00698, EC 1.11.1.21). Catalysed by catalase-peroxidase: B1H29_02205.

Other genes on the map
- B1H29_02980: flavin-binding oxidoreductase [K29126; EC 1.4.3.11]

This pathway is Phenylalanine metabolism - Streptomyces pactum.
KEGG pathway spac00360
Class: Metabolism > Amino acid metabolism
